External stimuli response > pathogen > pattern-triggered immunity (PTI) network > nematode elicitor response > receptor protein kinase (NILR)
Tripterygium wilfordii, MapMan bin assignment (PLAZA 5.0)

Identifier: 26.9.1.3.1
Parent bin: External stimuli response > pathogen > pattern-triggered immunity (PTI) network > nematode elicitor response

Genes assigned to this bin (2):
- TWI15G0904
- TWI81G0492
